# Redox homeostasis > tocopherol biosynthesis > phytyl-phosphate kinase (VTE6)

Organism: Marchantia polymorpha
Source: MapMan bin assignment (PLAZA 5.0)

Genes assigned to this bin (1):
- Mapoly0056s0015

Identifier: 10.6.8
Parent bin: Redox homeostasis > tocopherol biosynthesis
